A KEGG organism pathway
Organism: Roseibium aggregatum (Prokaryotes > Bacteria > Alphaproteobacteria > Roseibium)
Projected from a reference pathway through KEGG orthologs, so not all of it need apply to this organism.

## Reaction sequence 1
(1) D-Galactonate => 2-Dehydro-3-deoxy-D-galactonate. D-Galactonate <=> 2-Dehydro-3-deoxy-D-galactonate + H2O (R03033, EC 4.2.1.6). Catalysed by galactonate dehydratase: dgoD (QUB73_24620), QUB73_28185.
(2) 2-Dehydro-3-deoxy-D-galactonate => 2-Dehydro-3-deoxy-6-phospho-D-galactonate. ATP + 2-Dehydro-3-deoxy-D-galactonate <=> ADP + 2-Dehydro-3-deoxy-6-phospho-D-galactonate (R03387, EC 2.7.1.58). Catalysed by 2-dehydro-3-deoxygalactonokinase: QUB73_06450, QUB73_30450.
(3) 2-Dehydro-3-deoxy-6-phospho-D-galactonate => D-Glyceraldehyde 3-phosphate. 2-Dehydro-3-deoxy-6-phospho-D-galactonate <=> Pyruvate + D-Glyceraldehyde 3-phosphate (R01064, EC 4.1.2.21). Catalysed by 2-dehydro-3-deoxyphosphogalactonate aldolase: QUB73_06445.
(4) D-Glyceraldehyde 3-phosphate => 3-Phospho-D-glyceroyl phosphate. D-Glyceraldehyde 3-phosphate + Orthophosphate + NAD+ <=> 3-Phospho-D-glyceroyl phosphate + NADH + H+ (R01061, EC 1.2.1.12). Catalysed by glyceraldehyde 3-phosphate dehydrogenase (phosphorylating): gap (QUB73_05765), QUB73_08615, QUB73_23945.
(5) 3-Phospho-D-glyceroyl phosphate => 3-Phospho-D-glycerate. ATP + 3-Phospho-D-glycerate <=> ADP + 3-Phospho-D-glyceroyl phosphate (R01512, EC 2.7.2.3). Catalysed by phosphoglycerate kinase: QUB73_05745.

## Reaction sequence 2 (genes listed for only part of it)
(1) D-Galactose <=> alpha-D-Galactose (R10619, EC 5.1.3.3). Catalysed by aldose 1-epimerase: QUB73_24595, QUB73_24805, QUB73_28355.
(2) alpha-D-Galactose => alpha-D-Galactose 1-phosphate. Reaction R01092. No gene is listed for this step.
(3) alpha-D-Galactose 1-phosphate + UDP-glucose <=> UDP-alpha-D-galactose + D-Glucose 1-phosphate. Reaction R00955. No gene is listed for this step.
(4) UDP-alpha-D-galactose <=> UDP-glucose. UDP-glucose <=> UDP-alpha-D-galactose (R00291, EC 5.1.3.2). Catalysed by UDP-glucose 4-epimerase: QUB73_03240, galE (QUB73_07915), QUB73_29850.

## Further reactions
* Galactitol => D-Tagatose. Galactitol + NAD+ <=> D-Tagatose + NADH + H+ (R02928, EC 1.1.1.16). Catalysed by galactitol 2-dehydrogenase / sorbitol dehydrogenase: QUB73_07145.
* D-Galactose => D-Galactono-1,4-lactone. D-Galactose + NAD+ <=> D-Galactono-1,4-lactone + NADH + H+ (R01094, EC 1.1.1.48). Catalysed by D-galactose 1-dehydrogenase: QUB73_20950; galactose dehydrogenase: QUB73_06455.
* D-Galactose => D-Galactono-1,4-lactone. D-Galactose + NADP+ <=> D-Galactono-1,4-lactone + NADPH + H+ (R01097, EC 1.1.1.120, 1.1.1.48). Catalysed by D-galactose 1-dehydrogenase: QUB73_20950; galactose dehydrogenase: QUB73_06455.
* alpha-D-Glucose <=> alpha-D-Glucose 6-phosphate. ATP + alpha-D-Glucose <=> ADP + alpha-D-Glucose 6-phosphate (R01786, EC 2.7.1.2). Catalysed by glucokinase: QUB73_00740, QUB73_24910.
* Galactan => D-Galactose. Galactan + H2O <=> D-Galactose + Galactan (R01105, EC 3.2.1.23). Catalysed by beta-galactosidase: QUB73_06435.
* alpha-D-Galactosyl-(1->3)-1D-myo-inositol <=> D-Galactose + myo-Inositol. alpha-D-Galactosyl-(1->3)-1D-myo-inositol + H2O <=> myo-Inositol + D-Galactose (R01194, EC 3.2.1.22). Catalysed by alpha-galactosidase: QUB73_06460.
* Raffinose => Sucrose. Raffinose + H2O <=> D-Galactose + Sucrose (R01103, EC 3.2.1.22). Catalysed by alpha-galactosidase: QUB73_06460.
* Sucrose => D-Glucose + D-Fructose. Sucrose + H2O <=> D-Fructose + D-Glucose (R00801, EC 3.2.1.20). Catalysed by alpha-glucosidase: QUB73_04855, QUB73_24265.
* Melibiose => D-Galactose + D-Glucose. Melibiose + H2O <=> D-Galactose + D-Glucose (R01101, EC 3.2.1.22). Catalysed by alpha-galactosidase: QUB73_06460.
* Stachyose => D-Galactose + Raffinose. Stachyose + H2O <=> Raffinose + D-Galactose (R03634, EC 3.2.1.22). Catalysed by alpha-galactosidase: QUB73_06460.
* D-Gal alpha 1->6D-Gal alpha 1->6D-Glucose => Melibiose + D-Galactose. D-Gal alpha 1->6D-Gal alpha 1->6D-Glucose + H2O <=> D-Galactose + Melibiose (R05549, EC 3.2.1.22). Catalysed by alpha-galactosidase: QUB73_06460.
* D-Glucose 1-phosphate <=> UDP-glucose. UTP + D-Glucose 1-phosphate <=> Diphosphate + UDP-glucose (R00289, EC 2.7.7.9). Catalysed by UTP--glucose-1-phosphate uridylyltransferase: galU (QUB73_15555).
* D-Glucose 1-phosphate <=> alpha-D-Glucose 6-phosphate (R00959, EC 5.4.2.2). Catalysed by phosphomannomutase / phosphoglucomutase: QUB73_24810.
* 3-beta-D-Galactosyl-sn-glycerol <=> Glycerol + D-Galactose. 3-beta-D-Galactosyl-sn-glycerol + H2O <=> D-Galactose + Glycerol (R01104, EC 3.2.1.22). Catalysed by alpha-galactosidase: QUB73_06460.
* Epimelibiose <=> D-Mannose + D-Galactose. Epimelibiose + H2O <=> D-Mannose + D-Galactose (R01329, EC 3.2.1.22). Catalysed by alpha-galactosidase: QUB73_06460.
* Melibiitol <=> D-Sorbitol + D-Galactose. Melibiitol + H2O <=> D-Sorbitol + D-Galactose (R02926, EC 3.2.1.22). Catalysed by alpha-galactosidase: QUB73_06460.

This pathway is Galactose metabolism - Roseibium aggregatum.
KEGG pathway ragg00052
Class: Metabolism > Carbohydrate metabolism

## Modules complete in this genome
* Galactonate degradation, De Ley-Doudoroff pathway, galactonate => glycerate-3P (M00552)
